Protein lipoylation via exogenous pathway in Williamsoniiplasma somnilux

Class: Protein modification. Proteins placed by automatic annotation (unreviewed entries).

Sub-pathway: protein N(6)-(lipoyl)lysine from lipoate
Step 1 of 2: lipoate--protein ligase (EC 6.3.1.20). Genes: lplA (ESOMN_v1c05520, A0A2K8NYW6)
  L-lysyl-[lipoyl-carrier protein] + (R)-lipoate + ATP = N(6)-[(R)-lipoyl]-L-lysyl-[lipoyl-carrier protein] + AMP + diphosphate + H(+) [RHEA:49288]
